Organism: Beta vulgaris
Source: MapMan bin assignment (PLAZA 5.0)

Kinase (1):
EL10Ac6g13597

Dehydrogenase (1):
EL10Ac9g22864

Lysine (6):
EL10Ac2g02395, EL10Ac2g02842, EL10Ac3g05392, EL10Ac6g13735, EL10Ac7g15845, EL10Ac9g21697

Bifunctional homoserine dehydrogenase and kinase (1):
EL10Ac3g05151

Homoserine kinase (1):
EL10Ac9g21537

Methionine (16):
EL10Ac7g16244, EL10Ac8g18518, EL10Ac5g11755, EL10Ac3g06508, EL10Ac6g14413, EL10Ac8g19040, EL10Ac2g03004, EL10Ac6g13966, EL10Ac9g21458, EL10Ac4g08198, EL10Ac9g22264, EL10Ac3g06773, EL10Ac5g10523, EL10Ac6g14412, EL10Ac3g07205, EL10Ac7g16402

Threonine (1):
EL10Ac7g17640

Isoleucine (12):
EL10Ac1g02335, EL10Ac3g06138, EL10Ac4g07703, EL10Ac4g07805, EL10Ac4g10038, EL10Ac5g11406, EL10Ac5g12428, EL10Ac6g14943, EL10Ac8g18353, EL10Ac8g18354, EL10Ac9g20918, EL10Ac9g22894

MapMan bin: Amino acid metabolism > biosynthesis > aspartate family > aspartate-derived amino acids
Identifier: 4.1.2.2
Parent bin: Amino acid metabolism > biosynthesis > aspartate family
Child terms with annotated genes: Amino acid metabolism > biosynthesis > aspartate family > aspartate-derived amino acids > aspartate kinase (1); Amino acid metabolism > biosynthesis > aspartate family > aspartate-derived amino acids > aspartate-semialdehyde dehydrogenase (1); Amino acid metabolism > biosynthesis > aspartate family > aspartate-derived amino acids > lysine (6); Amino acid metabolism > biosynthesis > aspartate family > aspartate-derived amino acids > bifunctional homoserine dehydrogenase and aspartate kinase (1); Amino acid metabolism > biosynthesis > aspartate family > aspartate-derived amino acids > homoserine kinase (1); Amino acid metabolism > biosynthesis > aspartate family > aspartate-derived amino acids > methionine (16); Amino acid metabolism > biosynthesis > aspartate family > aspartate-derived amino acids > threonine (1); Amino acid metabolism > biosynthesis > aspartate family > aspartate-derived amino acids > isoleucine (12)
